One subsystem of AGORA2 Roseburia intestinalis ERR2230070, a genome-scale metabolic model of Roseburia intestinalis ERR2230070, version 2.01: 23 reactions and 16 genes.

1. (R)-2,3-Dihydroxy-3-methylpentanoate:NADP+ oxidoreductase, EC 1.1.1.86
   (R)-2,3-Dihydroxy-3-methylpentanoate + NADP+ <=> (R)-3-Hydroxy-3-methyl-2-oxopentanoate + H+ + NADPH  (cytosol)
   Genes: ERR2230070.contigs.RAST.CDS.1089
   MetaNetX MNXR83171

2. (S)-2-Aceto-2-hydroxybutanoate isomerase, EC 1.1.1.86, 5.4.99.3
   (S)-2-Aceto-2-hydroxybutanoate <=> (R)-3-Hydroxy-3-methyl-2-oxopentanoate  (cytosol)
   Genes: ERR2230070.contigs.RAST.CDS.1089
   MetaNetX MNXR76597

3. acyl-CoA dehydrogenase (Isobutiryl-CoA), EC 1.3.8.1
   2 isobutyryl-CoA(4-) + O2 => 2 2-Methylprop-2-enoyl-CoA + 2 H2O  (cytosol)
   Genes: ERR2230070.contigs.RAST.CDS.2354
   MetaNetX MNXR428

4. dihydroxy-acid dehydratase (2,3-dihydroxy-3-methylbutanoate), EC 4.2.1.9
   (R)-2,3-Dihydroxy-3-methylbutanoate => 3-methyl-2-oxobutanoate + H2O  (cytosol)
   Genes: ERR2230070.contigs.RAST.CDS.1447 or ERR2230070.contigs.RAST.CDS.1751
   MetaNetX MNXR68691

5. 3-methyl-2-oxobutanoate synthase, EC 2.3.3.13, 4.1.3.12
   3-Carboxy-3-hydroxy-4-methylpentanoate + CoA + H+ <=> 3-methyl-2-oxobutanoate + Acetyl-CoA + H2O  (cytosol)
   Genes: ERR2230070.contigs.RAST.CDS.2817 or ERR2230070.contigs.RAST.CDS.2859
   MetaNetX MNXR3135

6. Valine Transaminase, EC 2.6.1.42, 2.6.1.6
   2-Oxoglutarate + L-valine <=> 3-methyl-2-oxobutanoate + L-glutamate  (cytosol)
   Genes: ERR2230070.contigs.RAST.CDS.3652
   KEGG R01214; MetaNetX MNXR96230

7. Isoleucine Transaminase, EC 2.6.1.42
   2-Oxoglutarate + L-isoleucine <=> 3-methyl-2-oxopentanoate + L-glutamate  (cytosol)
   Genes: ERR2230070.contigs.RAST.CDS.3652
   Rhea 24804; KEGG R02199; MetaNetX MNXR96228

8. 2-oxoisovalerate dehydrogenase (acylating; 3-methyl-2-oxopentanoate), EC 1.2.1.25
   3-methyl-2-oxopentanoate + CoA + NAD+ => 2-methylbutanoyl-CoA(4-) + CO2 + NADH  (cytosol)
   MetaNetX MNXR79602

9. (S)-2-methylbutanoyl-CoA:oxygen 2,3-oxidoreductase, EC 1.3.8.1
   2 2-methylbutanoyl-CoA(4-) + O2 => 2 2-methylcrotonoyl-CoA(4-) + 2 H2O  (cytosol)
   Genes: ERR2230070.contigs.RAST.CDS.2354
   MetaNetX MNXR79601

10. Leucine Transaminase, EC 2.6.1.42, 2.6.1.6, 2.6.1.67
   2-Oxoglutarate + L-leucine <=> 4-methyl-2-oxopentanoate + L-glutamate  (cytosol)
   Genes: ERR2230070.contigs.RAST.CDS.3652
   Rhea 18324; KEGG R01090; MetaNetX MNXR96229

11. 2-oxoisovalerate dehydrogenase (acylating; 4-methyl-2-oxopentaoate), EC 1.2.1.25
   4-methyl-2-oxopentanoate + CoA + NAD+ <=> CO2 + Isovaleryl-CoA + NADH  (cytosol)
   MetaNetX MNXR3955

12. Dihydroxy-acid dehydratase (2,3-dihydroxy-3-methylpentanoate), EC 4.2.1.9
   (R)-2,3-Dihydroxy-3-methylpentanoate => 3-methyl-2-oxopentanoate + H2O  (cytosol)
   Genes: ERR2230070.contigs.RAST.CDS.1447 or ERR2230070.contigs.RAST.CDS.1751
   MetaNetX MNXR79704

13. 3 hydroxyisobutyrate dehydrogenase, EC 1.1.1.31
   3-hydroxy-2-methylpropanoate + NAD+ => 2-methyl-3-oxopropanoate + H+ + NADH  (cytosol)
   Genes: ERR2230070.contigs.RAST.CDS.2355
   MetaNetX MNXR2960

14. 3-isopropylmalate dehydrogenase (EC 1.1.1.85)
   3-Carboxy-2-hydroxy-4-methylpentanoate + NAD+ <=> 3-Carboxy-4-methyl-2-oxopentanoate + H+ + NADH  (cytosol)
   Genes: ERR2230070.contigs.RAST.CDS.1750
   MetaNetX MNXR3132

15. 3-isopropylmalate dehydratase, EC 4.2.1.33
   3-Carboxy-2-hydroxy-4-methylpentanoate <=> 2-Isopropylmaleate + H2O  (cytosol)
   Genes: ERR2230070.contigs.RAST.CDS.3450 or ERR2230070.contigs.RAST.CDS.3451 or (ERR2230070.contigs.RAST.CDS.3450 and ERR2230070.contigs.RAST.CDS.3451)
   MetaNetX MNXR3134

16. 2-isopropylmalate hydratase, EC 4.2.1.33
   2-Isopropylmaleate + H2O <=> 3-Carboxy-3-hydroxy-4-methylpentanoate  (cytosol)
   Genes: ERR2230070.contigs.RAST.CDS.3450 or ERR2230070.contigs.RAST.CDS.3451 or (ERR2230070.contigs.RAST.CDS.3450 and ERR2230070.contigs.RAST.CDS.3451)
   MetaNetX MNXR3133

17. ketol-acid reductoisomerase (2,3-dihydroxy-3-methylbutanoate), EC 1.1.1.86
   (R)-2,3-Dihydroxy-3-methylbutanoate + NADP+ <=> (S)-2-Acetolactate + H+ + NADPH  (cytosol)
   Genes: ERR2230070.contigs.RAST.CDS.1089
   MetaNetX MNXR69294

18. 2-Acetolactate pyruvate-lyase (carboxylating), EC 2.2.1.6
   (S)-2-Acetolactate + Thiamine diphosphate <=> Hydroxy ethyl Thiamin diphosphate + Pyruvate  (cytosol)
   Genes: (ERR2230070.contigs.RAST.CDS.1090 or ERR2230070.contigs.RAST.CDS.823) and (ERR2230070.contigs.RAST.CDS.1752 or ERR2230070.contigs.RAST.CDS.824)
   MetaNetX MNXR70454

19. (S)-2-Aceto-2-hydroxybutanoate pyruvate-lyase (carboxylating), EC 2.2.1.6
   2-Oxobutanoate + Hydroxy ethyl Thiamin diphosphate <=> (S)-2-Aceto-2-hydroxybutanoate + Thiamine diphosphate  (cytosol)
   Genes: (ERR2230070.contigs.RAST.CDS.823 or ERR2230070.contigs.RAST.CDS.1090) and (ERR2230070.contigs.RAST.CDS.824 or ERR2230070.contigs.RAST.CDS.1752)
   MetaNetX MNXR79679

20. pyruvatethiamin diphosphate acetaldehydetransferase, EC 2.2.1.6
   H+ + Pyruvate + Thiamine diphosphate => CO2 + Hydroxy ethyl Thiamin diphosphate  (cytosol)
   Genes: (ERR2230070.contigs.RAST.CDS.1752 or ERR2230070.contigs.RAST.CDS.824) and (ERR2230070.contigs.RAST.CDS.823 or ERR2230070.contigs.RAST.CDS.1090)
   MetaNetX MNXR73600

21. (S)-2-Acetolactate isomerase, EC 5.4.99.3, 1.1.1.86
   (S)-2-Acetolactate <=> 2-Oxo-3-hydroxyisovalerate  (cytosol)
   Genes: ERR2230070.contigs.RAST.CDS.1089
   MetaNetX MNXR74397

22. ketol-acid reductoisomerase (2,3-dihydroxy-3-methylbutanoate), EC 1.1.1.86
   (R)-2,3-Dihydroxy-3-methylbutanoate + NADP+ <=> 2-Oxo-3-hydroxyisovalerate + H+ + NADPH  (cytosol)
   Genes: ERR2230070.contigs.RAST.CDS.1089
   MetaNetX MNXR74267

23. 2-Methylacetyl-CoA thiolase, EC 2.3.1.16
   2-methylacetoacetyl-CoA(4-) + CoA => Acetyl-CoA + Propanoyl-CoA  (cytosol)
   Genes: ERR2230070.contigs.RAST.CDS.2356
   MetaNetX MNXR342

Genes: ERR2230070.contigs.RAST.CDS.1089, ERR2230070.contigs.RAST.CDS.2817, ERR2230070.contigs.RAST.CDS.2859, ERR2230070.contigs.RAST.CDS.823, ERR2230070.contigs.RAST.CDS.1090, ERR2230070.contigs.RAST.CDS.824, ERR2230070.contigs.RAST.CDS.1752, ERR2230070.contigs.RAST.CDS.2354, ERR2230070.contigs.RAST.CDS.1447, ERR2230070.contigs.RAST.CDS.1751, ERR2230070.contigs.RAST.CDS.2355, ERR2230070.contigs.RAST.CDS.3652, ERR2230070.contigs.RAST.CDS.1750, ERR2230070.contigs.RAST.CDS.3450, ERR2230070.contigs.RAST.CDS.3451, ERR2230070.contigs.RAST.CDS.2356

Subsystem: Valine, leucine, and isoleucine metabolism